EMBL GEMs Streptomyces auratus AGR0001: Redox Metabolism
Organism: Streptomyces auratus AGR0001
5 reactions and 7 genes.
The model file names no subsystems; reactions are grouped by the subsystem or pathway that their identifiers have in BiGG, VMH, KEGG or MetaCyc, so a group may be only a fragment of its pathway.

- Formaldehyde + H2O + NAD+ => Formate + 2 H+ + NADH in the cytosol. Aldehyde dehydrogenase  formaldehyde  NAD (EC 1.2.1.46), encoded by WP_006603557.1 or WP_006604064.1 or WP_006604246.1 or WP_006605693.1 or WP_006606732.1.
- ATP + CoA + Formate => AMP + Formyl-CoA + Diphosphate in the cytosol. FORMCOAL, no gene assigned.
- Formyl-CoA + H2O => CoA + Formate + H+ in the cytosol. Formyl coa hydrolase (EC 3.1.2.10), encoded by WP_006601881.1.
- Mycothiol (reduced) + Bimane => 2 H+ + Bimane conjugated mycothiol (mtb) in the cytosol. BMNMSHS, no gene assigned.
- ATP + L-Cysteine + 1D-myo-inositol 2-deoxy-D-glucopyranoside => AMP + 2 H+ + Diphosphate + Cys-1D-myo-inositol 2-deoxy-D-glucopyranoside in the cytosol. Cys-1D-myo-inositol 2-deoxy-D-glucopyranoside synthase, encoded by WP_006607648.1.